Fatty acid synthesis in Methyloversatilis universalis EHg5
Subsystem of AGORA2 Methyloversatilis universalis EHg5, a genome-scale metabolic model of Methyloversatilis universalis EHg5, version 2.01. It holds 119 reactions and 25 genes.
Reactions are grouped by the subsystem they have in other AGORA2 strains.

1. 2-methylpropionyl-ACPmalonyl-[acyl-carrier-protein] C-acyltransferase (decarboxylating) (3OAS2M3), EC 2.3.1.41
   2-methylpropionyl-ACP,isobutyryl-ACP + H+ + Malonyl-[acyl-carrier protein] => 4-methyl-3-oxo-pentanoyl-ACP + acyl carrier protein + CO2  (cytoplasm)
   Genes: METUNV2_RS0107295 and METUNV2_RS0107275

2. 4-methyl-3-oxo-pentanoyl-ACPNADP+ oxidoreductase (3OAR4M5), EC 1.1.1.100
   4-methyl-3-oxo-pentanoyl-ACP + H+ + NADPH <=> 4-methyl-3-hydroxy-pentanoyl-ACP + NADP+  (cytoplasm)
   Genes: METUNV2_RS0115165 or METUNV2_RS0111250 or METUNV2_RS0107285

3. acyl-[acyl-carrier-protein] synthetase  (n-C12:0) (AACPS7), EC 6.2.1.20
   acyl carrier protein + ATP + laurate => AMP + Dodecanoyl-ACP (n-C12:0ACP) + Diphosphate  (cytoplasm)

4. 3-oxoacyl-[acyl-carrier-protein] synthase (n-C14:0) (3OAS140), EC 2.3.1.41
   Dodecanoyl-ACP (n-C12:0ACP) + H+ + Malonyl-[acyl-carrier protein] => 3-Oxotetradecanoyl-[acyl-carrier protein] + acyl carrier protein + CO2  (cytoplasm)
   Genes: METUNV2_RS0107275 and METUNV2_RS0107295

5. 3-oxoacyl-[acyl-carrier-protein] reductase (n-C14:0) (3OAR140), EC 1.1.1.100
   3-Oxotetradecanoyl-[acyl-carrier protein] + H+ + NADPH <=> (R)-3-Hydroxytetradecanoyl-[acyl-carrier protein] + NADP+  (cytoplasm)
   Genes: METUNV2_RS0111250 or METUNV2_RS0107285 or METUNV2_RS0115165

6. 3-methylbutanoyl-ACPmalonyl-[acyl-carrier-protein] C-acyltransferase (decarboxylating) (3OAS3M4), EC 2.3.1.41
   3-methylbutanoyl-ACP,isovaleryl-ACP + H+ + Malonyl-[acyl-carrier protein] => 5-methyl-3-oxo-hexanoyl-ACP + acyl carrier protein + CO2  (cytoplasm)
   Genes: METUNV2_RS0107275 and METUNV2_RS0107295

7. 5-methyl-3-oxo-hexanoyl-ACPNADP+ oxidoreductase (3OAR5M6), EC 1.1.1.100
   5-methyl-3-oxo-hexanoyl-ACP + H+ + NADPH <=> 5-methyl-3-hydroxy-hexanoyl-ACP + NADP+  (cytoplasm)
   Genes: METUNV2_RS0115165 or METUNV2_RS0111250 or METUNV2_RS0107285

8. 5-methyl-3-hydroxy-hexanoyl-ACP hydro-lyase (3HAD5M6), EC 4.2.1.59
   5-methyl-3-hydroxy-hexanoyl-ACP => 5-methyl-trans-hex-2-enoyl-ACP + H2O  (cytoplasm)

9. 5-methyl-trans-hex-2-enoyl-ACPNAD+ oxidoreductase (A-specific) (EAR5M6x), EC 1.3.1.9
   5-methyl-trans-hex-2-enoyl-ACP + H+ + NADH => 5-methyl-hexanoyl-ACP + NAD+  (cytoplasm)
   Genes: METUNV2_RS0117720 or METUNV2_RS0112980

10. 5-methyl-hexanoyl-ACPmalonyl-[acyl-carrier-protein] C-acyltransferase (decarboxylating) (3OAS5M6), EC 2.3.1.41
   5-methyl-hexanoyl-ACP + H+ + Malonyl-[acyl-carrier protein] => 7-methyl-3-oxo-octanoyl-ACP + acyl carrier protein + CO2  (cytoplasm)
   Genes: METUNV2_RS0107275 and METUNV2_RS0107295

11. 7-methyl-3-oxo-octanoyl-ACPNADP+ oxidoreductase (3OAR7M8), EC 1.1.1.100
   7-methyl-3-oxo-octanoyl-ACP + H+ + NADPH <=> 7-methyl-3-hydroxy-octanoyl-ACP + NADP+  (cytoplasm)
   Genes: METUNV2_RS0107285 or METUNV2_RS0111250 or METUNV2_RS0115165

12. 7-methyl-3-hydroxy-octanoyl-ACP hydro-lyase (3HAD7M8), EC 4.2.1.59
   7-methyl-3-hydroxy-octanoyl-ACP => 7-methyl-trans-oct-2-enoyl-ACP + H2O  (cytoplasm)

13. 7-methyl-trans-oct-2-enoyl-ACPNAD+ oxidoreductase (A-specific) (EAR7M8x), EC 1.3.1.9
   7-methyl-trans-oct-2-enoyl-ACP + H+ + NADH => 7-methyl-octanoyl-ACP + NAD+  (cytoplasm)
   Genes: METUNV2_RS0117720 or METUNV2_RS0112980

14. 7-methyl-octanoyl-ACPmalonyl-[acyl-carrier-protein] C-acyltransferase (decarboxylating) (3OAS7M8), EC 2.3.1.41
   7-methyl-octanoyl-ACP + H+ + Malonyl-[acyl-carrier protein] => 9-methyl-3-oxo-decanoyl-ACP + acyl carrier protein + CO2  (cytoplasm)
   Genes: METUNV2_RS0107275 and METUNV2_RS0107295

15. 9-methyl-3-oxo-decanoyl-ACPNADP+ oxidoreductase (3OAR9M10), EC 1.1.1.100
   9-methyl-3-oxo-decanoyl-ACP + H+ + NADPH <=> 9-methyl-3-hydroxy-decanoyl-ACP + NADP+  (cytoplasm)
   Genes: METUNV2_RS0107285 or METUNV2_RS0111250 or METUNV2_RS0115165

16. 9-methyl-3-hydroxy-decanoyl-ACP hydro-lyase (3HAD9M10), EC 4.2.1.59
   9-methyl-3-hydroxy-decanoyl-ACP => 9-methyl-trans-dec-2-enoyl-ACP + H2O  (cytoplasm)

17. 9-methyl-trans-dec-2-enoyl-ACPNAD+ oxidoreductase (A-specific) (EAR9M10x), EC 1.3.1.9
   9-methyl-trans-dec-2-enoyl-ACP + H+ + NADH => 9-methyl-decanoyl-ACP + NAD+  (cytoplasm)
   Genes: METUNV2_RS0112980 or METUNV2_RS0117720

18. 9-methyl-decanoyl-ACPmalonyl-[acyl-carrier-protein] C-acyltransferase (decarboxylating) (3OAS9M10), EC 2.3.1.41
   9-methyl-decanoyl-ACP + H+ + Malonyl-[acyl-carrier protein] => 11-methyl-3-oxo-dodecanoyl-ACP + acyl carrier protein + CO2  (cytoplasm)
   Genes: METUNV2_RS0107295 and METUNV2_RS0107275

19. 11-methyl-3-oxo-dodecanoyl-ACPNADP+ oxidoreductase (3OAR11M12), EC 1.1.1.100
   11-methyl-3-oxo-dodecanoyl-ACP + H+ + NADPH <=> 11-methyl-3-hydroxy-dodecanoyl-ACP + NADP+  (cytoplasm)
   Genes: METUNV2_RS0107285 or METUNV2_RS0111250 or METUNV2_RS0115165

20. 11-methyl-3-hydroxy-dodecanoyl-ACP hydro-lyase (3HAD11M12), EC 4.2.1.59
   11-methyl-3-hydroxy-dodecanoyl-ACP => 11-methyl-trans-dodec-2-enoyl-ACP + H2O  (cytoplasm)

21. 11-methyl-trans-dodec-2-enoyl-ACPNAD+ oxidoreductase (A-specific) (EAR11M12x), EC 1.3.1.9
   11-methyl-trans-dodec-2-enoyl-ACP + H+ + NADH => 11-methyl-dodecanoyl-ACP + NAD+  (cytoplasm)
   Genes: METUNV2_RS0112980 or METUNV2_RS0117720

22. 11-methyl-dodecanoyl-ACPmalonyl-[acyl-carrier-protein] C-acyltransferase (decarboxylating) (3OAS11M12), EC 2.3.1.41
   11-methyl-dodecanoyl-ACP + H+ + Malonyl-[acyl-carrier protein] => 13-methyl-3-oxo-tetra-decanoyl-ACP + acyl carrier protein + CO2  (cytoplasm)
   Genes: METUNV2_RS0107295 and METUNV2_RS0107275

23. 13-methyl-3-oxo-tetra-decanoyl-ACPNADP+ oxidoreductase (3OAR13M14), EC 1.1.1.100
   13-methyl-3-oxo-tetra-decanoyl-ACP + H+ + NADPH <=> 13-methyl-3-hydroxy-tetra-decanoyl-ACP + NADP+  (cytoplasm)
   Genes: METUNV2_RS0115165 or METUNV2_RS0107285 or METUNV2_RS0111250

24. 13-methyl-3-hydroxy-tetra-decanoyl-ACP hydro-lyase (3HAD13M14), EC 4.2.1.59
   13-methyl-3-hydroxy-tetra-decanoyl-ACP => 13-methyl-trans-tetra-dec-2-enoyl-ACP + H2O  (cytoplasm)

25. 13-methyl-trans-tetra-dec-2-enoyl-ACPNAD+ oxidoreductase (A-specific) (EAR13M14x), EC 1.3.1.9
   13-methyl-trans-tetra-dec-2-enoyl-ACP + H+ + NADH => 13-methyl-tetra-decanoyl-ACP + NAD+  (cytoplasm)
   Genes: METUNV2_RS0117720 or METUNV2_RS0112980

26. 13-methyl-tetra-decanoyl-ACPmalonyl-[acyl-carrier-protein] C-acyltransferase (decarboxylating) (3OAS13M14), EC 2.3.1.41
   13-methyl-tetra-decanoyl-ACP + H+ + Malonyl-[acyl-carrier protein] => 15-methyl-3-oxo-hexa-decanoyl-ACP + acyl carrier protein + CO2  (cytoplasm)
   Genes: METUNV2_RS0107275 and METUNV2_RS0107295

27. 15-methyl-3-oxo-hexa-decanoyl-ACPNADP+ oxidoreductase (3OAR15M16), EC 1.1.1.100
   15-methyl-3-oxo-hexa-decanoyl-ACP + H+ + NADPH <=> 15-methyl-3-hydroxy-hexa-decanoyl-ACP + NADP+  (cytoplasm)
   Genes: METUNV2_RS0115165 or METUNV2_RS0107285 or METUNV2_RS0111250

28. 15-methyl-3-hydroxy-hexa-decanoyl-ACP hydro-lyase (3HAD15M16), EC 4.2.1.59
   15-methyl-3-hydroxy-hexa-decanoyl-ACP => 15-methyl-trans-hexa-dec-2-enoyl-ACP + H2O  (cytoplasm)

29. 15-methyl-trans-hexa-dec-2-enoyl-ACPNAD+ oxidoreductase (A-specific) (EAR15M16x), EC 1.3.1.9
   15-methyl-trans-hexa-dec-2-enoyl-ACP + H+ + NADH => 15-methyl-hexa-decanoyl-ACP + NAD+  (cytoplasm)
   Genes: METUNV2_RS0112980 or METUNV2_RS0117720

30. 4-methyl-3-oxo-hexanoyl-ACPmalonyl-[acyl-carrier-protein] C-acyltransferase (decarboxylating) (3OAS4M3O6), EC 2.3.1.41
   2-methylbutanoyl-ACP,2-methylbutyryl-ACP + H+ + Malonyl-[acyl-carrier protein] => 4-methyl-3-oxo-hexanoyl-ACP + acyl carrier protein + CO2  (cytoplasm)
   Genes: METUNV2_RS0107295 and METUNV2_RS0107275

31. 4-methyl-3-oxo-hexanoyl-ACPNADP+ oxidoreductase (3OAR4M6), EC 1.1.1.100
   4-methyl-3-oxo-hexanoyl-ACP + H+ + NADPH <=> 4-methyl-3-hydroxy-hexanoyl-ACP + NADP+  (cytoplasm)
   Genes: METUNV2_RS0115165 or METUNV2_RS0107285 or METUNV2_RS0111250

32. 4-methyl-3-hydroxy-hexanoyl-ACP hydro-lyase (3HAD4M6), EC 4.2.1.59
   4-methyl-3-hydroxy-hexanoyl-ACP => 4-methyl-trans-hex-2-enoyl-ACP + H2O  (cytoplasm)

33. 4-methyl-trans-hex-2-enoyl-ACPNAD+ oxidoreductase (A-specific) (EAR4M6x), EC 1.3.1.9
   4-methyl-trans-hex-2-enoyl-ACP + H+ + NADH => 4-methyl-hexanoyl-ACP + NAD+  (cytoplasm)
   Genes: METUNV2_RS0112980 or METUNV2_RS0117720

34. 4-methyl-hexanoyl-ACPmalonyl-[acyl-carrier-protein] C-acyltransferase (decarboxylating) (3OAS4M6), EC 2.3.1.41
   4-methyl-hexanoyl-ACP + H+ + Malonyl-[acyl-carrier protein] => 6-methyl-3-oxo-octanoyl-ACP + acyl carrier protein + CO2  (cytoplasm)
   Genes: METUNV2_RS0107295 and METUNV2_RS0107275

35. 6-methyl-3-oxo-octanoyl-ACPNADP+ oxidoreductase (3OAR6M8), EC 1.1.1.100
   6-methyl-3-oxo-octanoyl-ACP + H+ + NADPH <=> 6-methyl-3-hydroxy-octanoyl-ACP + NADP+  (cytoplasm)
   Genes: METUNV2_RS0115165 or METUNV2_RS0111250 or METUNV2_RS0107285

36. 6-methyl-3-hydroxy-octanoyl-ACP hydro-lyase (3HAD6M8), EC 4.2.1.59
   6-methyl-3-hydroxy-octanoyl-ACP => 6-methyl-trans-oct-2-enoyl-ACP + H2O  (cytoplasm)

37. 6-methyl-trans-oct-2-enoyl-ACPNAD+ oxidoreductase (A-specific) (EAR6M8x), EC 1.3.1.9
   6-methyl-trans-oct-2-enoyl-ACP + H+ + NADH => 6-methyl-octanoyl-ACP + NAD+  (cytoplasm)
   Genes: METUNV2_RS0117720 or METUNV2_RS0112980

38. 6-methyl-octanoyl-ACPmalonyl-[acyl-carrier-protein] C-acyltransferase (decarboxylating) (3OAS6M8), EC 2.3.1.41
   6-methyl-octanoyl-ACP + H+ + Malonyl-[acyl-carrier protein] => 8-methyl-3-oxo-decanoyl-ACP + acyl carrier protein + CO2  (cytoplasm)
   Genes: METUNV2_RS0107275 and METUNV2_RS0107295

39. 8-methyl-3-oxo-decanoyl-ACPNADP+ oxidoreductase (3OAR8M10), EC 1.1.1.100
   8-methyl-3-oxo-decanoyl-ACP + H+ + NADPH <=> 8-methyl-3-hydroxy-decanoyl-ACP + NADP+  (cytoplasm)
   Genes: METUNV2_RS0107285 or METUNV2_RS0111250 or METUNV2_RS0115165

40. 8-methyl-3-hydroxy-decanoyl-ACP hydro-lyase (3HAD8M10), EC 4.2.1.59
   8-methyl-3-hydroxy-decanoyl-ACP => 8-methyl-trans-dec-2-enoyl-ACP + H2O  (cytoplasm)

41. 8-methyl-trans-dec-2-enoyl-ACPNAD+ oxidoreductase (A-specific) (EAR8M10x), EC 1.3.1.9
   8-methyl-trans-dec-2-enoyl-ACP + H+ + NADH => 8-methyl-decanoyl-ACP + NAD+  (cytoplasm)
   Genes: METUNV2_RS0112980 or METUNV2_RS0117720

42. 8-methyl-decanoyl-ACPmalonyl-[acyl-carrier-protein] C-acyltransferase (decarboxylating) (3OAS8M10), EC 2.3.1.41
   8-methyl-decanoyl-ACP + H+ + Malonyl-[acyl-carrier protein] => 10-methyl-3-oxo-dodecanoyl-ACP + acyl carrier protein + CO2  (cytoplasm)
   Genes: METUNV2_RS0107295 and METUNV2_RS0107275

43. 10-methyl-3-oxo-dodecanoyl-ACPNADP+ oxidoreductase (3OAR10M12), EC 1.1.1.100
   10-methyl-3-oxo-dodecanoyl-ACP + H+ + NADPH <=> 10-methyl-3-hydroxy-dodecanoyl-ACP + NADP+  (cytoplasm)
   Genes: METUNV2_RS0115165 or METUNV2_RS0111250 or METUNV2_RS0107285

44. 10-methyl-3-hydroxy-dodecanoyl-ACP hydro-lyase (3HAD10M12), EC 4.2.1.59
   10-methyl-3-hydroxy-dodecanoyl-ACP => 10-methyl-trans-dodec-2-enoyl-ACP + H2O  (cytoplasm)

45. 10-methyl-trans-dodec-2-enoyl-ACPNAD+ oxidoreductase (A-specific) (EAR10M12x), EC 1.3.1.9
   10-methyl-trans-dodec-2-enoyl-ACP + H+ + NADH => 10-methyl-dodecanoyl-ACP + NAD+  (cytoplasm)
   Genes: METUNV2_RS0112980 or METUNV2_RS0117720

46. 10-methyl-dodecanoyl-ACPmalonyl-[acyl-carrier-protein] C-acyltransferase (decarboxylating) (3OAS10M12), EC 2.3.1.41
   10-methyl-dodecanoyl-ACP + H+ + Malonyl-[acyl-carrier protein] => 12-methyl-3-oxo-tetra-decanoyl-ACP + acyl carrier protein + CO2  (cytoplasm)
   Genes: METUNV2_RS0107295 and METUNV2_RS0107275

47. 12-methyl-3-oxo-tetra-decanoyl-ACPNADP+ oxidoreductase (3OAR12M14), EC 1.1.1.100
   12-methyl-3-oxo-tetra-decanoyl-ACP + H+ + NADPH <=> 12-methyl-3-hydroxy-tetra-decanoyl-ACP + NADP+  (cytoplasm)
   Genes: METUNV2_RS0107285 or METUNV2_RS0111250 or METUNV2_RS0115165

48. 12-methyl-3-hydroxy-tetra-decanoyl-ACP hydro-lyase (3HAD12M14), EC 4.2.1.59
   12-methyl-3-hydroxy-tetra-decanoyl-ACP => 12-methyl-trans-tetra-dec-2-enoyl-ACP + H2O  (cytoplasm)

49. 12-methyl-trans-tetra-dec-2-enoyl-ACPNAD+ oxidoreductase (A-specific) (EAR12M14x), EC 1.3.1.9
   12-methyl-trans-tetra-dec-2-enoyl-ACP + H+ + NADH => 12-methyl-tetra-decanoyl-ACP + NAD+  (cytoplasm)
   Genes: METUNV2_RS0117720 or METUNV2_RS0112980

50. 12-methyl-tetra-decanoyl-ACPmalonyl-[acyl-carrier-protein] C-acyltransferase (decarboxylating) (3OAS12M14), EC 2.3.1.41
   12-methyl-tetra-decanoyl-ACP + H+ + Malonyl-[acyl-carrier protein] => 14-methyl-3-oxo-hexa-decanoyl-ACP + acyl carrier protein + CO2  (cytoplasm)
   Genes: METUNV2_RS0107295 and METUNV2_RS0107275

51. 14-methyl-3-oxo-hexa-decanoyl-ACPNADP+ oxidoreductase (3OAR14M16), EC 1.1.1.100
   14-methyl-3-oxo-hexa-decanoyl-ACP + H+ + NADPH <=> 14-methyl-3-hydroxy-hexa-decanoyl-ACP + NADP+  (cytoplasm)
   Genes: METUNV2_RS0107285 or METUNV2_RS0111250 or METUNV2_RS0115165

52. 14-methyl-3-hydroxy-hexa-decanoyl-ACP hydro-lyase (3HAD14M16), EC 4.2.1.59
   14-methyl-3-hydroxy-hexa-decanoyl-ACP => 14-methyl-trans-hexa-dec-2-enoyl-ACP + H2O  (cytoplasm)

53. 14-methyl-trans-hexa-dec-2-enoyl-ACPNAD+ oxidoreductase (A-specific) (EAR14M16x), EC 1.3.1.9
   14-methyl-trans-hexa-dec-2-enoyl-ACP + H+ + NADH => 14-methyl-hexa-decanoyl-ACP + NAD+  (cytoplasm)
   Genes: METUNV2_RS0112980 or METUNV2_RS0117720

54. enoyl-[acyl-carrier-protein] reductase (NADH) (n-C10:0) (EAR100x), EC 1.3.1.9
   H+ + NADH + trans-Dec-2-enoyl-[acyl-carrier protein] => Decanoyl-ACP (n-C10:0ACP) + NAD+  (cytoplasm)
   Genes: METUNV2_RS0112980 or METUNV2_RS0117720

55. 3-oxoacyl-[acyl-carrier-protein] synthase (n-C12:0) (3OAS120), EC 2.3.1.41
   Decanoyl-ACP (n-C10:0ACP) + H+ + Malonyl-[acyl-carrier protein] => 3-Oxododecanoyl-[acyl-carrier protein] + acyl carrier protein + CO2  (cytoplasm)
   Genes: METUNV2_RS0107295 and METUNV2_RS0107275

56. 3-oxoacyl-[acyl-carrier-protein] reductase (n-C12:0) (3OAR120), EC 1.1.1.100
   3-Oxododecanoyl-[acyl-carrier protein] + H+ + NADPH <=> (R)-3-Hydroxydodecanoyl-[acyl-carrier protein] + NADP+  (cytoplasm)
   Genes: METUNV2_RS0107285 or METUNV2_RS0111250 or METUNV2_RS0115165

57. 10-methyl-trans-undec-2-enoyl-ACPNAD+ oxidoreductase (A-specific) (EAR10M11x), EC 1.3.1.9
   10-methyl-trans-undec-2-enoyl-ACP + H+ + NADH => 10-methyl-undecanoyl-ACP + NAD+  (cytoplasm)
   Genes: METUNV2_RS0117720 or METUNV2_RS0112980

58. 10-methyl-undecanoyl-ACPmalonyl-[acyl-carrier-protein] C-acyltransferase (decarboxylating) (3OAS10M11), EC 2.3.1.41
   10-methyl-undecanoyl-ACP + H+ + Malonyl-[acyl-carrier protein] => 12-methyl-3-oxo-tridecanoyl-ACP + acyl carrier protein + CO2  (cytoplasm)
   Genes: METUNV2_RS0107295 and METUNV2_RS0107275

59. 12-methyl-3-oxo-tridecanoyl-ACPNADP+ oxidoreductase (3OAR12M13), EC 1.1.1.100
   12-methyl-3-oxo-tridecanoyl-ACP + H+ + NADPH <=> 12-methyl-3-hydroxy-tridecanoyl-ACP + NADP+  (cytoplasm)
   Genes: METUNV2_RS0111250 or METUNV2_RS0107285 or METUNV2_RS0115165

60. enoyl-[acyl-carrier-protein] reductase (NADH) (n-C12:0) (EAR120x), EC 1.3.1.9
   H+ + NADH + trans-Dodec-2-enoyl-[acyl-carrier protein] => Dodecanoyl-ACP (n-C12:0ACP) + NAD+  (cytoplasm)
   Genes: METUNV2_RS0117720 or METUNV2_RS0112980

61. 12-methyl-trans-tridec-2-enoyl-ACPNAD+ oxidoreductase (A-specific) (EAR12M13x), EC 1.3.1.9
   12-methyl-trans-tridec-2-enoyl-ACP + H+ + NADH => 12-methyl-tridecanoyl-ACP + NAD+  (cytoplasm)
   Genes: METUNV2_RS0112980 or METUNV2_RS0117720

62. 12-methyl-tridecanoyl-ACPmalonyl-[acyl-carrier-protein] C-acyltransferase (decarboxylating) (3OAS12M13), EC 2.3.1.41
   12-methyl-tridecanoyl-ACP + H+ + Malonyl-[acyl-carrier protein] => 14-methyl-3-oxo-pentadecanoyl-ACP + acyl carrier protein + CO2  (cytoplasm)
   Genes: METUNV2_RS0107275 and METUNV2_RS0107295

63. 14-methyl-3-oxo-pentadecanoyl-ACPNADP+ oxidoreductase (3OAR14M15), EC 1.1.1.100
   14-methyl-3-oxo-pentadecanoyl-ACP + H+ + NADPH <=> 14-methyl-3-hydroxy-pentadecanoyl-ACP + NADP+  (cytoplasm)
   Genes: METUNV2_RS0107285 or METUNV2_RS0111250 or METUNV2_RS0115165

64. enoyl-[acyl-carrier-protein] reductase (NADH) (n-C14:0) (EAR140x), EC 1.3.1.9
   H+ + NADH + trans-Tetradec-2-enoyl-[acyl-carrier protein] => Myristoyl-ACP (n-C14:0ACP) + NAD+  (cytoplasm)
   Genes: METUNV2_RS0112980 or METUNV2_RS0117720

65. 3-oxoacyl-[acyl-carrier-protein] synthase (n-C16:0) (3OAS160), EC 2.3.1.41
   H+ + Malonyl-[acyl-carrier protein] + Myristoyl-ACP (n-C14:0ACP) => 3-Oxohexadecanoyl-[acyl-carrier protein] + acyl carrier protein + CO2  (cytoplasm)
   Genes: METUNV2_RS0107295 and METUNV2_RS0107275

66. 3-oxoacyl-[acyl-carrier-protein] reductase (n-C16:0) (3OAR160), EC 1.1.1.100
   3-Oxohexadecanoyl-[acyl-carrier protein] + H+ + NADPH <=> R-3-hydroxypalmitoyl-[acyl-carrier protein] + NADP+  (cytoplasm)
   Genes: METUNV2_RS0115165 or METUNV2_RS0107285 or METUNV2_RS0111250

67. 14-methyl-trans-pentadec-2-enoyl-ACPNAD+ oxidoreductase (A-specific) (EAR14M15x), EC 1.3.1.9
   14-methyl-trans-pentadec-2-enoyl-ACP + H+ + NADH => 14-methyl-pentadecanoyl-ACP + NAD+  (cytoplasm)
   Genes: METUNV2_RS0112980 or METUNV2_RS0117720

68. enoyl-[acyl-carrier-protein] reductase (NADH) (n-C16:0) (EAR160x), EC 1.3.1.9
   H+ + NADH + trans-Hexadec-2-enoyl-[acyl-carrier protein] => NAD+ + Palmitoyl-ACP (n-C16:0ACP)  (cytoplasm)
   Genes: METUNV2_RS0112980 or METUNV2_RS0117720

69. 3-oxoacyl-[acyl-carrier-protein] synthase (n-C18:0) (3OAS180), EC 2.3.1.41
   H+ + Malonyl-[acyl-carrier protein] + Palmitoyl-ACP (n-C16:0ACP) => 3-Oxooctadecanoyl-[acyl-carrier protein] + acyl carrier protein + CO2  (cytoplasm)
   Genes: METUNV2_RS0107295 and METUNV2_RS0107275

70. 3-oxoacyl-[acyl-carrier-protein] reductase (n-C18:0) (3OAR180), EC 1.1.1.100
   3-Oxooctadecanoyl-[acyl-carrier protein] + H+ + NADPH <=> (R)-3-Hydroxyoctadecanoyl-[acyl-carrier protein] + NADP+  (cytoplasm)
   Genes: METUNV2_RS0115165 or METUNV2_RS0107285 or METUNV2_RS0111250

71. enoyl-[acyl-carrier-protein] reductase (NADH) (n-C18:0) (EAR180x), EC 1.3.1.9
   H+ + NADH + trans-octadec-2-enoyl-[acyl-carrier protein] => NAD+ + Octadecanoyl-ACP (n-C18:0ACP)  (cytoplasm)
   Genes: METUNV2_RS0112980 or METUNV2_RS0117720

72. enoyl-[acyl-carrier-protein] reductase (NADH) (n-C4:0) (EAR40x), EC 1.3.1.9
   But-2-enoyl-[acyl-carrier protein] + H+ + NADH => Butyryl-ACP (n-C4:0ACP) + NAD+  (cytoplasm)
   Genes: METUNV2_RS0117720 or METUNV2_RS0112980

73. 3-oxoacyl-[acyl-carrier-protein] synthase (n-C6:0) (3OAS60), EC 2.3.1.41
   Butyryl-ACP (n-C4:0ACP) + H+ + Malonyl-[acyl-carrier protein] => 3-Oxohexanoyl-[acyl-carrier protein] + acyl carrier protein + CO2  (cytoplasm)
   Genes: METUNV2_RS0107275 and METUNV2_RS0107295

74. 3-oxoacyl-[acyl-carrier-protein] reductase (n-C6:0) (3OAR60), EC 1.1.1.100
   3-Oxohexanoyl-[acyl-carrier protein] + H+ + NADPH <=> (R)-3-Hydroxyhexanoyl-[acyl-carrier protein] + NADP+  (cytoplasm)
   Genes: METUNV2_RS0111250 or METUNV2_RS0107285 or METUNV2_RS0115165

75. 4-methyl-trans-pent-2-enoyl-ACPNAD+ oxidoreductase (A-specific) (EAR4M5x), EC 1.3.1.9
   4-methyl-trans-pent-2-enoyl-ACP + H+ + NADH => 4-methyl-pentanoyl-ACP + NAD+  (cytoplasm)
   Genes: METUNV2_RS0112980 or METUNV2_RS0117720

76. 4-methyl-pentanoyl-ACPmalonyl-[acyl-carrier-protein] C-acyltransferase (decarboxylating) (3OAS4M5), EC 2.3.1.41
   4-methyl-pentanoyl-ACP + H+ + Malonyl-[acyl-carrier protein] => 6-methyl-3-oxo-heptanoyl-ACP + acyl carrier protein + CO2  (cytoplasm)
   Genes: METUNV2_RS0107295 and METUNV2_RS0107275

77. 6-methyl-3-oxo-heptanoyl-ACPNADP+ oxidoreductase (3OAR6M7), EC 1.1.1.100
   6-methyl-3-oxo-heptanoyl-ACP + H+ + NADPH <=> 6-methyl-3-hydroxy-heptanoyl-ACP + NADP+  (cytoplasm)
   Genes: METUNV2_RS0115165 or METUNV2_RS0107285 or METUNV2_RS0111250

78. enoyl-[acyl-carrier-protein] reductase (NADH) (n-C6:0) (EAR60x), EC 1.3.1.9
   H+ + NADH + trans-Hex-2-enoyl-[acyl-carrier protein] => Hexanoyl-ACP (n-C6:0ACP) + NAD+  (cytoplasm)
   Genes: METUNV2_RS0117720 or METUNV2_RS0112980

79. 3-oxoacyl-[acyl-carrier-protein] synthase (n-C8:0) (3OAS80), EC 2.3.1.41
   H+ + Hexanoyl-ACP (n-C6:0ACP) + Malonyl-[acyl-carrier protein] => 3-Oxooctanoyl-[acyl-carrier protein] + acyl carrier protein + CO2  (cytoplasm)
   Genes: METUNV2_RS0107275 and METUNV2_RS0107295

80. 3-oxoacyl-[acyl-carrier-protein] reductase (n-C8:0) (3OAR80), EC 1.1.1.100
   3-Oxooctanoyl-[acyl-carrier protein] + H+ + NADPH <=> (R)-3-Hydroxyoctanoyl-[acyl-carrier protein] + NADP+  (cytoplasm)
   Genes: METUNV2_RS0111250 or METUNV2_RS0107285 or METUNV2_RS0115165

81. 6-methyl-trans-hept-2-enoyl-ACPNAD+ oxidoreductase (A-specific) (EAR6M7x), EC 1.3.1.9
   6-methyl-trans-hept-2-enoyl-ACP + H+ + NADH => 6-methyl-heptanoyl-ACP + NAD+  (cytoplasm)
   Genes: METUNV2_RS0112980 or METUNV2_RS0117720

82. 6-methyl-heptanoyl-ACPmalonyl-[acyl-carrier-protein] C-acyltransferase (decarboxylating) (3OAS6M7), EC 2.3.1.41
   6-methyl-heptanoyl-ACP + H+ + Malonyl-[acyl-carrier protein] => 8-methyl-3-oxo-nonanoyl-ACP + acyl carrier protein + CO2  (cytoplasm)
   Genes: METUNV2_RS0107275 and METUNV2_RS0107295

83. 8-methyl-3-oxo-nonanoyl-ACPNADP+ oxidoreductase (3OAR8M9), EC 1.1.1.100
   8-methyl-3-oxo-nonanoyl-ACP + H+ + NADPH <=> 8-methyl-3-hydroxy-nonanoyl-ACP + NADP+  (cytoplasm)
   Genes: METUNV2_RS0107285 or METUNV2_RS0111250 or METUNV2_RS0115165

84. enoyl-[acyl-carrier-protein] reductase (NADH) (n-C8:0) (EAR80x), EC 1.3.1.9
   H+ + NADH + trans-Oct-2-enoyl-[acyl-carrier protein] => NAD+ + Octanoyl-ACP (n-C8:0ACP)  (cytoplasm)
   Genes: METUNV2_RS0112980 or METUNV2_RS0117720

85. 3-oxoacyl-[acyl-carrier-protein] synthase (n-C10:0) (3OAS100), EC 2.3.1.41
   H+ + Malonyl-[acyl-carrier protein] + Octanoyl-ACP (n-C8:0ACP) => 3-Oxodecanoyl-[acyl-carrier protein] + acyl carrier protein + CO2  (cytoplasm)
   Genes: METUNV2_RS0107295 and METUNV2_RS0107275

86. 3-oxoacyl-[acyl-carrier-protein] reductase (n-C10:0) (3OAR100), EC 1.1.1.100
   3-Oxodecanoyl-[acyl-carrier protein] + H+ + NADPH <=> (R)-3-Hydroxydecanoyl-[acyl-carrier protein] + NADP+  (cytoplasm)
   Genes: METUNV2_RS0107285 or METUNV2_RS0111250 or METUNV2_RS0115165

87. 8-methyl-trans-non-2-enoyl-ACPNAD+ oxidoreductase (A-specific) (EAR8M9x), EC 1.3.1.9
   8-methyl-trans-non-2-enoyl-ACP + H+ + NADH => 8-methyl-nonanoyl-ACP + NAD+  (cytoplasm)
   Genes: METUNV2_RS0117720 or METUNV2_RS0112980

88. 8-methyl-nonanoyl-ACPmalonyl-[acyl-carrier-protein] C-acyltransferase (decarboxylating) (3OAS8M9), EC 2.3.1.41
   8-methyl-nonanoyl-ACP + H+ + Malonyl-[acyl-carrier protein] => 10-methyl-3-oxo-undecanoyl-ACP + acyl carrier protein + CO2  (cytoplasm)
   Genes: METUNV2_RS0107295 and METUNV2_RS0107275

89. 10-methyl-3-oxo-undecanoyl-ACPNADP+ oxidoreductase (3OAR10M11), EC 1.1.1.100
   10-methyl-3-oxo-undecanoyl-ACP + H+ + NADPH <=> 10-methyl-3-hydroxy-undecanoyl-ACP + NADP+  (cytoplasm)
   Genes: METUNV2_RS0107285 or METUNV2_RS0111250 or METUNV2_RS0115165

90. 3-hydroxyacyl-CoA dehydratase (3-hydroxyisobutyryl-CoA) (ECOAH12), EC 4.2.1.17
   2-Methylprop-2-enoyl-CoA + H2O => (S)-3-Hydroxyisobutyryl-CoA  (cytoplasm)
   Genes: METUNV2_RS0107690 or METUNV2_RS0103530 or METUNV2_RS0116310 or METUNV2_RS0116315 or METUNV2_RS0103520 or METUNV2_RS0103505 or WP_018228120.1

91. 2-Methylprop-2-enoyl-CoA (2-Methylbut-2-enoyl-CoA) (ECOAH9), EC 4.2.1.17
   2-methylcrotonoyl-CoA(4-) + H2O <=> (2S,3S)-3-hydroxy-2-methylbutanoyl-CoA(4-)  (cytoplasm)
   Genes: METUNV2_RS0116310 or METUNV2_RS0116315 or METUNV2_RS0103520 or WP_018228120.1 or METUNV2_RS0103505 or METUNV2_RS0107690 or METUNV2_RS0103530

92. 3-hydroxyacyl-CoA dehydrogenase (2-Methylacetoacetyl-CoA) (HACD9), EC 1.1.1.35
   (2S,3S)-3-hydroxy-2-methylbutanoyl-CoA(4-) + NAD+ <=> 2-methylacetoacetyl-CoA(4-) + H+ + NADH  (cytoplasm)
   Genes: ((METUNV2_RS0103520 or WP_018228123.1 or METUNV2_RS0116315 or METUNV2_RS0103505 or METUNV2_RS0107690) and unknown gene) or METUNV2_RS0116315 or WP_018228123.1 or METUNV2_RS0103520 or METUNV2_RS0103505 or METUNV2_RS0107690

93. Fatty-Acid- Coenzyme A Ligase (Tetradecanoate) (FACOAL140i), EC 6.2.1.3
   ATP + CoA + tetradecanoate (n-C14:0) => AMP + Diphosphate + Tetradecanoyl-CoA (n-C14:0CoA)  (cytoplasm)
   Genes: METUNV2_RS0115450 or METUNV2_RS0101610 or WP_018230124.1 or METUNV2_RS0102160 or METUNV2_RS0118155 or METUNV2_RS0112000 or METUNV2_RS0101615 or METUNV2_RS0100835 or WP_018230377.1 or METUNV2_RS0114140

94. C160 Fatty Acid Activation (FACOAL160i), EC 6.2.1.3
   ATP + CoA + Hexadecanoate (n-C16:0) => AMP + Palmitoyl-CoA (n-C16:0CoA) + Diphosphate  (cytoplasm)
   Genes: WP_018230377.1 or METUNV2_RS0114140 or METUNV2_RS0100835 or METUNV2_RS0101615 or WP_018230124.1 or METUNV2_RS0102160 or METUNV2_RS0112000 or METUNV2_RS0118155 or METUNV2_RS0115450 or METUNV2_RS0101610

95. Fatty-Acid- Coenzyme A Ligase (Hexadecenoate) (FACOAL161)
   ATP + CoA + Hexadecenoate (n-C16:1) <=> AMP + Hexadecenoyl-CoA (n-C16:1CoA) + Diphosphate  (cytoplasm)
   Genes: METUNV2_RS0101615 or METUNV2_RS0100835 or WP_018230377.1 or METUNV2_RS0114140 or METUNV2_RS0115450 or METUNV2_RS0101610 or WP_018230124.1 or METUNV2_RS0102160 or METUNV2_RS0118155 or METUNV2_RS0112000

96. C180 Fatty Acid Activation (FACOAL180i), EC 6.2.1.3
   ATP + CoA + octadecanoate (n-C18:0) => AMP + Diphosphate + Stearoyl-CoA (n-C18:0CoA)  (cytoplasm)
   Genes: METUNV2_RS0115450 or METUNV2_RS0101610 or WP_018230124.1 or METUNV2_RS0102160 or METUNV2_RS0118155 or METUNV2_RS0112000 or METUNV2_RS0101615 or METUNV2_RS0100835 or WP_018230377.1 or METUNV2_RS0114140

97. C181 Fatty Acid Activation (FACOAL181i), EC 6.2.1.3
   ATP + CoA + octadecenoate (n-C18:1) => AMP + Octadecenoyl-CoA (n-C18:1CoA) + Diphosphate  (cytoplasm)
   Genes: METUNV2_RS0118155 or METUNV2_RS0112000 or WP_018230124.1 or METUNV2_RS0102160 or METUNV2_RS0101610 or METUNV2_RS0115450 or METUNV2_RS0114140 or WP_018230377.1 or METUNV2_RS0101615 or METUNV2_RS0100835

98. fatty-acid--CoA ligase (ANTEISO15) (FACOALAI15), EC 6.2.1.3
   ATP + CoA + Fatty acid (Anteiso-C15:0) <=> fa4coa,Anteiso-C15:0 CoA Anteisopentadecanoyl-CoA + AMP + Diphosphate  (cytoplasm)
   Genes: METUNV2_RS0114140 or WP_018230377.1 or METUNV2_RS0100835 or METUNV2_RS0101615 or METUNV2_RS0112000 or METUNV2_RS0118155 or WP_018230124.1 or METUNV2_RS0102160 or METUNV2_RS0101610 or METUNV2_RS0115450

99. fatty-acid--CoA ligase (ANTEISO17) (FACOALAI17), EC 6.2.1.3
   ATP + CoA + Fatty acid (Anteiso-C17:0) <=> fa12coa,Anteiso-C17:0 CoA Anteisoheptadecanoyl-CoA + AMP + Diphosphate  (cytoplasm)
   Genes: METUNV2_RS0115450 or METUNV2_RS0101610 or WP_018230124.1 or METUNV2_RS0102160 or METUNV2_RS0118155 or METUNV2_RS0112000 or METUNV2_RS0101615 or METUNV2_RS0100835 or WP_018230377.1 or METUNV2_RS0114140

100. fatty-acid--CoA ligase (ISO14) (FACOALI14), EC 6.2.1.3
   ATP + CoA + Fatty acid (Iso-C14:0) <=> AMP + fa1coa,Iso-C14:0 CoA Isotetradecanoyl-CoA + Diphosphate  (cytoplasm)
   Genes: WP_018230377.1 or METUNV2_RS0114140 or METUNV2_RS0100835 or METUNV2_RS0101615 or WP_018230124.1 or METUNV2_RS0102160 or METUNV2_RS0112000 or METUNV2_RS0118155 or METUNV2_RS0115450 or METUNV2_RS0101610

101. fatty-acid--CoA ligase (ISO15) (FACOALI15), EC 6.2.1.3
   ATP + CoA + Fatty acid (Iso-C15:0) <=> AMP + fa3coa,Iso-C15:0 CoA Isopentadecanoyl-CoA + Diphosphate  (cytoplasm)
   Genes: METUNV2_RS0101615 or METUNV2_RS0100835 or METUNV2_RS0114140 or WP_018230377.1 or METUNV2_RS0101610 or METUNV2_RS0115450 or METUNV2_RS0118155 or METUNV2_RS0112000 or WP_018230124.1 or METUNV2_RS0102160

102. fatty-acid--CoA ligase (ISO16) (FACOALI16), EC 6.2.1.3
   ATP + CoA + Fatty acid (iso-C16:0) <=> AMP + fa6coa,Iso-C16:0 CoA Isohexadecanoyl-CoA + Diphosphate  (cytoplasm)
   Genes: METUNV2_RS0101610 or METUNV2_RS0115450 or METUNV2_RS0118155 or METUNV2_RS0112000 or WP_018230124.1 or METUNV2_RS0102160 or METUNV2_RS0101615 or METUNV2_RS0100835 or METUNV2_RS0114140 or WP_018230377.1

103. fatty-acid--CoA ligase (ISO17) (FACOALI17), EC 6.2.1.3
   ATP + CoA + Fatty acid (Iso-C17:0) <=> AMP + fa11coa, Iso-C17:0 CoA Isoheptadecanoyl-CoA + Diphosphate  (cytoplasm)
   Genes: METUNV2_RS0101615 or METUNV2_RS0100835 or WP_018230377.1 or METUNV2_RS0114140 or METUNV2_RS0115450 or METUNV2_RS0101610 or WP_018230124.1 or METUNV2_RS0102160 or METUNV2_RS0118155 or METUNV2_RS0112000

104. 3-hydroxyacyl-CoA dehydrogenase (acetoacetyl-CoA) (HACD1), EC 1.1.1.35
   Acetoacetyl-CoA + H+ + NADH <=> (S)-3-hydroxybutanoyl-CoA(4-) + NAD+  (cytoplasm)
   Genes: ((METUNV2_RS0103520 or WP_018228123.1 or METUNV2_RS0116315 or METUNV2_RS0103505 or METUNV2_RS0107690) and unknown gene) or METUNV2_RS0107690 or METUNV2_RS0103505 or METUNV2_RS0116315 or WP_018228123.1 or METUNV2_RS0103520

105. 3-hydroxyacyl-CoA dehydratase (3-hydroxybutanoyl-CoA) (ECOAH1), EC 4.2.1.17
   (S)-3-hydroxybutanoyl-CoA(4-) <=> crotonoyl-CoA(4-) + H2O  (cytoplasm)
   Genes: METUNV2_RS0116315 or METUNV2_RS0103520 or METUNV2_RS0116310 or METUNV2_RS0103505 or WP_018228120.1 or METUNV2_RS0107690 or METUNV2_RS0103530

106. 3-hydroxyacyl-CoA dehydrogenase (3-oxohexanoyl-CoA) (HACD2), EC 1.1.1.35
   3-Oxohexanoyl-CoA + H+ + NADH <=> (S)-3-Hydroxyhexanoyl-CoA + NAD+  (cytoplasm)
   Genes: ((METUNV2_RS0107690 or WP_018228123.1 or METUNV2_RS0103520 or METUNV2_RS0116315 or METUNV2_RS0103505) and unknown gene) or METUNV2_RS0103505 or METUNV2_RS0103520 or WP_018228123.1 or METUNV2_RS0116315 or METUNV2_RS0107690

107. 3-hydroxyacyl-CoA dehydrogenase (3-oxooctanoyl-CoA) (HACD3), EC 1.1.1.35
   3-Oxooctanoyl-CoA + H+ + NADH <=> (S)-3-Hydroxyoctanoyl-CoA + NAD+  (cytoplasm)
   Genes: ((METUNV2_RS0107690 or WP_018228123.1 or METUNV2_RS0116315 or METUNV2_RS0103520 or METUNV2_RS0103505) and unknown gene) or METUNV2_RS0107690 or METUNV2_RS0103505 or METUNV2_RS0103520 or WP_018228123.1 or METUNV2_RS0116315

108. 3-hydroxyacyl-CoA dehydratase (3-hydroxyoctanoyl-CoA) (ECOAH3), EC 4.2.1.17
   (S)-3-Hydroxyoctanoyl-CoA <=> H2O + trans-Oct-2-enoyl-CoA  (cytoplasm)
   Genes: METUNV2_RS0107690 or METUNV2_RS0103530 or WP_018228120.1 or METUNV2_RS0103505 or METUNV2_RS0116315 or METUNV2_RS0103520 or METUNV2_RS0116310

109. 3-hydroxyacyl-CoA dehydrogenase (3-oxodecanoyl-CoA) (HACD4), EC 1.1.1.35
   3-Oxodecanoyl-CoA + H+ + NADH <=> (S)-3-Hydroxydecanoyl-CoA + NAD+  (cytoplasm)
   Genes: (unknown gene and (METUNV2_RS0107690 or WP_018228123.1 or METUNV2_RS0103520 or METUNV2_RS0116315 or METUNV2_RS0103505)) or METUNV2_RS0103505 or WP_018228123.1 or METUNV2_RS0116315 or METUNV2_RS0103520 or METUNV2_RS0107690

110. 3-hydroxyacyl-CoA dehydratase (3-hydroxydecanoyl-CoA) (ECOAH4), EC 4.2.1.17
   (S)-3-Hydroxydecanoyl-CoA <=> trans-Dec-2-enoyl-CoA + H2O  (cytoplasm)
   Genes: METUNV2_RS0116310 or METUNV2_RS0116315 or METUNV2_RS0103520 or METUNV2_RS0103505 or WP_018228120.1 or METUNV2_RS0103530 or METUNV2_RS0107690

111. 3-hydroxyacyl-CoA dehydrogenase (3-oxododecanoyl-CoA) (HACD5), EC 1.1.1.35
   3-Oxododecanoyl-CoA + H+ + NADH <=> (S)-3-Hydroxydodecanoyl-CoA + NAD+  (cytoplasm)
   Genes: (unknown gene and (METUNV2_RS0107690 or METUNV2_RS0103505 or WP_018228123.1 or METUNV2_RS0116315 or METUNV2_RS0103520)) or METUNV2_RS0103505 or METUNV2_RS0103520 or WP_018228123.1 or METUNV2_RS0116315 or METUNV2_RS0107690

112. 3-hydroxyacyl-CoA dehydratase (3-hydroxydodecanoyl-CoA) (ECOAH5), EC 4.2.1.17
   (S)-3-Hydroxydodecanoyl-CoA <=> trans-Dodec-2-enoyl-CoA + H2O  (cytoplasm)
   Genes: METUNV2_RS0103530 or METUNV2_RS0107690 or WP_018228120.1 or METUNV2_RS0103505 or METUNV2_RS0103520 or METUNV2_RS0116315 or METUNV2_RS0116310

113. 3-hydroxyacyl-CoA dehydrogenase (3-oxotetradecanoyl-CoA) (HACD6), EC 1.1.1.35
   3-Oxotetradecanoyl-CoA + H+ + NADH <=> (S)-3-Hydroxytetradecanoyl-CoA + NAD+  (cytoplasm)
   Genes: (unknown gene and (METUNV2_RS0107690 or WP_018228123.1 or METUNV2_RS0103520 or METUNV2_RS0116315 or METUNV2_RS0103505)) or METUNV2_RS0107690 or WP_018228123.1 or METUNV2_RS0116315 or METUNV2_RS0103520 or METUNV2_RS0103505

114. 3-hydroxyacyl-CoA dehydratase (3-hydroxytetradecanoyl-CoA) (ECOAH6), EC 4.2.1.17
   (S)-3-Hydroxytetradecanoyl-CoA <=> H2O + trans-Tetradec-2-enoyl-CoA  (cytoplasm)
   Genes: METUNV2_RS0107690 or METUNV2_RS0103530 or WP_018228120.1 or METUNV2_RS0103505 or METUNV2_RS0103520 or METUNV2_RS0116315 or METUNV2_RS0116310

115. 3-hydroxyacyl-CoA dehydrogenase (3-oxohexadecanoyl-CoA) (HACD7), EC 1.1.1.35
   3-oxopalmitoyl-CoA(4-) + H+ + NADH <=> (S)-3-Hydroxyhexadecanoyl-CoA + NAD+  (cytoplasm)
   Genes: (unknown gene and (WP_018228123.1 or METUNV2_RS0103520 or METUNV2_RS0116315 or METUNV2_RS0103505 or METUNV2_RS0107690)) or METUNV2_RS0107690 or METUNV2_RS0103505 or METUNV2_RS0103520 or WP_018228123.1 or METUNV2_RS0116315

116. 3-hydroxyacyl-CoA dehydratase (3-hydroxyhexadecanoyl-CoA) (ECOAH7), EC 4.2.1.17
   (S)-3-Hydroxyhexadecanoyl-CoA <=> H2O + trans-Hexadec-2-enoyl-CoA  (cytoplasm)
   Genes: METUNV2_RS0107690 or METUNV2_RS0103530 or METUNV2_RS0103520 or METUNV2_RS0116315 or METUNV2_RS0116310 or WP_018228120.1 or METUNV2_RS0103505

117. 3-hydroxyadipyl-CoA dehydrogenase (NADH) (HADPCOADH3), EC 1.1.1.35
   (3S)-3-Hydroxyadipyl-CoA + NAD+ => H+ + NADH + 3-Oxoadipyl-CoA  (cytoplasm)
   Genes: (unknown gene and (METUNV2_RS0107690 or METUNV2_RS0116315 or WP_018228123.1 or METUNV2_RS0103520 or METUNV2_RS0103505)) or WP_018228123.1 or METUNV2_RS0103520 or METUNV2_RS0116315 or METUNV2_RS0103505 or METUNV2_RS0107690

118. beta-ketoacyl-ACP synthase (KAS14), EC 2.3.1.41
   Acetyl-ACP + H+ + Malonyl-[acyl-carrier protein] => acyl carrier protein + Acetoacetyl-ACP + CO2  (cytoplasm)
   Genes: METUNV2_RS0107275 and METUNV2_RS0107295

119. 3-oxoacyl-[acyl-carrier-protein] reductase (n-C4:0) (3OAR40), EC 1.1.1.100
   Acetoacetyl-ACP + H+ + NADPH <=> (3R)-3-Hydroxyacyl-[acyl-carrier protein] + NADP+  (cytoplasm)
   Genes: METUNV2_RS0107285 or METUNV2_RS0111250 or METUNV2_RS0115165